L-isoleucine biosynthesis in Escherichia coli CFT073

Class: Amino-acid biosynthesis. Proteins placed by automatic annotation (unreviewed entries).

Sub-pathway: 2-oxobutanoate from L-threonine
Step 1 of 1: threonine ammonia-lyase (EC 4.3.1.19). Genes: ilvA (c4694, A0A0H2VF90)
  L-threonine = 2-oxobutanoate + NH4(+) [RHEA:22108]

Sub-pathway: L-isoleucine from 2-oxobutanoate
Step 1 of 4: acetolactate synthase (EC 2.2.1.6). Genes: ilvH (c0096, A0A0H2V426), ilvI (c0095, A0A0H2V4K0), ilvG (c4690, A0A0H2VCU0), ilvB (c4596, A0A0H2VF53)
  2 pyruvate + H(+) = (2S)-2-acetolactate + CO2 [RHEA:25249]
